Virion - Human immunodeficiency virus - Zalophus californianus (California sea lion)
KEGG pathway zca03260
Organism: Zalophus californianus (California sea lion) (Eukaryotes > Animals > Mammals > Carnivora)
The steps and any description are KEGG's general ones. This genome's genes are matched to them by orthology.
Class: Genetic Information Processing > Information processing in viruses

## Genes
  113918767: C-C chemokine receptor type 5 isoform X1 [K04180]
  CXCR4 (113919282): C-X-C chemokine receptor type 4 isoform X1 [K04189]
  CD4 (113922007): T-cell surface glycoprotein CD4 [K06454]
  CD209 (113917369): C-type lectin domain family 4 member L/M [K06563]
